One subsystem of EMBL GEMs Pelobacter propionicus DSM 2379, a genome-scale metabolic model of Pelobacter propionicus DSM 2379: 10 reactions and 13 genes.
The model file names no subsystems; reactions are grouped by the subsystem or pathway that their identifiers have in BiGG, VMH, KEGG or MetaCyc, so a group may be only a fragment of its pathway.

reaction | equation | compartment | EC | gene rule | PMID
Phosphoribosylpyrophosphate synthetase | ATP + Alpha-D-Ribose 5-phosphate ⇌ AMP + H+ + 5-Phospho-alpha-D-ribose 1-diphosphate | cytosol | 2.7.6.1 | WP_011734685.1 | -
ATP phosphoribosyltransferase | ATP + 5-Phospho-alpha-D-ribose 1-diphosphate → Diphosphate + 1-(5-Phosphoribosyl)-ATP | cytosol | 2.4.2.17 | WP_011736778.1 or WP_011736876.1 | -
Phosphoribosyl-ATP pyrophosphatase | H2O + 1-(5-Phosphoribosyl)-ATP → H+ + Diphosphate + 1-(5-Phosphoribosyl)-AMP | cytosol | 3.6.1.31 | WP_011736777.1 or WP_011736885.1 | -
Phosphoribosyl-AMP cyclohydrolase | H2O + 1-(5-Phosphoribosyl)-AMP → 1-(5-Phosphoribosyl)-5-[(5-phosphoribosylamino)methylideneamino]imidazole-4-carboxamide | cytosol | 3.5.4.19 | WP_011736777.1 | -
1-(5-phosphoribosyl)-5-[(5-phosphoribosylamino)methylideneamino)imidazole-4-carboxamide isomerase | 1-(5-Phosphoribosyl)-5-[(5-phosphoribosylamino)methylideneamino]imidazole-4-carboxamide ⇌ 5-[(5-phospho-1-deoxyribulos-1-ylamino)methylideneamino]-1-(5-phosphoribosyl)imidazole-4-carboxamide | cytosol | 5.3.1.16 | WP_011736887.1 | -
Imidazole-glycerol-3-phosphate synthase | L-Glutamine + 5-[(5-phospho-1-deoxyribulos-1-ylamino)methylideneamino]-1-(5-phosphoribosyl)imidazole-4-carboxamide → 5-Amino-1-(5-Phospho-D-ribosyl)imidazole-4-carboxamide + D-erythro-1-(Imidazol-4-yl)glycerol 3-phosphate + L-Glutamate + H+ | cytosol | 4.1.3.- | WP_011736886.1 and WP_011736888.1 | -
Imidazoleglycerol-phosphate dehydratase | D-erythro-1-(Imidazol-4-yl)glycerol 3-phosphate → H2O + 3-(Imidazol-4-yl)-2-oxopropyl phosphate | cytosol | 4.2.1.19 | WP_011736873.1 | -
Histidinol-phosphate transaminase | L-Glutamate + 3-(Imidazol-4-yl)-2-oxopropyl phosphate → 2-Oxoglutarate + L-Histidinol phosphate | cytosol | 2.6.1.9 | WP_011735425.1 or WP_011736874.1 | -
Histidinol-phosphatase | H2O + L-Histidinol phosphate → L-Histidinol + Phosphate | cytosol | 3.1.3.15 | WP_011733974.1 | -
Histidinol dehydrogenase | H2O + L-Histidinol + 2 NAD+ → 3 H+ + L-Histidine + 2 NADH | cytosol | 1.1.1.23 | WP_011736875.1 | -

Subsystem: Histidine metabolism